Nucleocytoplasmic transport - Vitis riparia (riverbank grape)
KEGG pathway vri03013
Organism: Vitis riparia (riverbank grape) (Eukaryotes > Plants > Eudicots > Grape family)
Projected from a reference pathway through KEGG orthologs, so not all of it need apply to this organism.
Class: Genetic Information Processing > Translation

The exchange of molecules between the nucleus and cytoplasm is mediated through nuclear pore complexes (NPCs) embedded in the nuclear envelope. The NPC is composed of highly conserved, distinct structural modules: the inner pore ring, the cytoplasmic and nuclear rings as well as the cytoplasmic filaments and the nuclear basket. Nuclear transport receptors (e.g. importins and exportins) mediate translocation of cargos through the NPC. Cargo proteins harbouring a nuclear export signal (NES) bind to exportins and Ran-GTP to form an export complex in the nucleoplasm. Nuclear export of bulk mRNA is provided by the non-karyopherin transport proteins TAP-p15 in a Ran-GTP-independent manner. Several EJC factors are known to function in mRNA export.

Genes
117921186: aladin isoform X1 [K14320]
117922089: zinc finger CCCH domain-containing protein 16 isoform X1 [K14321]
117913639: protein GLE1 [K18723]
117920725: DEAD-box ATP-dependent RNA helicase 38 [K18655; EC 5.6.2.7]
117921511: protein RAE1-like [K14298]
117927236: protein RAE1 [K14298]
117922021: nuclear pore complex protein NUP96 [K14297]
117928031: nuclear pore complex protein NUP98A [K14297]
117915748: nuclear pore complex protein NUP214 isoform X1 [K14317]
117928903: nuclear pore complex protein NUP88 [K14318]
117914616: RAN GTPase-activating protein 2 [K14319]
117917993: RAN GTPase-activating protein 1-like [K14319]
117906883: SUMO-conjugating enzyme SCE1 [K10577]
117918632: SUMO-conjugating enzyme SCE1-like [K10577]
117911047: nuclear pore complex protein NUP160 [K14303]
117913576: nuclear pore complex protein NUP85 [K14304]
117908862: protein transport protein SEC13 homolog A-like [K14004]
117909263: protein transport protein SEC13 homolog B-like [K14004]
117928794: protein transport protein SEC13 homolog B-like [K14004]
117928796: protein transport protein SEC13 homolog B-like [K14004]
117930982: protein transport protein SEC13 homolog B [K14004]
117922091: nuclear pore complex protein NUP107 [K14301]
117926633: nuclear pore complex protein NUP133 isoform X1 [K14300]
117904367: protein SEH1 isoform X1 [K14299]
117924601: nuclear pore complex protein NUP43 [K14305]
117931872: nuclear pore complex protein NUP62 [K14306]
117918645: nuclear pore complex protein NUP58 [K14307]
117911665: nuclear pore complex protein NUP54 [K14308]
117924488: nuclear pore complex protein NUP205 isoform X1 [K14310]
117911487: uncharacterized protein LOC117911487 isoform X1 [K14311]
117911432: nuclear pore complex protein NUP155 [K14312]
117920386: nuclear pore complex protein NUP93A-like isoform X1 [K14309]
117922764: nuclear pore complex protein NUP35 [K14313]
117904693: uncharacterized protein LOC117904693 [K14315]
117930239: nuclear pore complex protein GP210 [K14314]
117930728: transmembrane protein 33 homolog [K20724]
117908622: nuclear-pore anchor isoform X1 [K09291]
117933753: uncharacterized protein LOC117933753 [K14295]
117914395: importin subunit alpha-2 [K15042]
117918789: importin subunit alpha-like [K15042]
117919143: importin subunit alpha-like [K15042]
117920854: importin subunit alpha-9 [K15042]
117930398: importin subunit alpha-2-like [K15042]
117930720: importin subunit alpha-4-like [K15042]
117920212: importin subunit beta-1 isoform X1 [K14293]
117933141: importin subunit beta-1 [K14293]
117907382: transportin-1-like isoform X1 [K18752]
117911693: LOW QUALITY PROTEIN: transportin-1-like [K18752]
117911694: transportin-1-like isoform X1 [K18752]
117929803: transportin MOS14 isoform X1 [K15436]
117934507: transportin MOS14 [K15436]
117927120: importin-4-like [K20221]
117927186: importin-4-like isoform X1 [K20221]
117913245: importin-5-like [K20222]
117916015: importin-5 [K20222]
117920084: importin-5-like isoform X1 [K20222]
117913845: importin beta-like SAD2 isoform X1 [K20223]
117919376: importin-9 isoform X1 [K20224]
117920726: importin-11 isoform X1 [K25201]
117905068: snurportin-1 isoform X1 [K13151]
117933446: protein EXPORTIN 1A [K14290]
117932171: exportin-2 [K18423]
117922173: exportin-T isoform X1 [K14288]
117910627: exportin-4-like [K25203]
117930779: exportin-4-like isoform X1 [K25203]
117930781: exportin-4-like [K25203]
117930153: LOW QUALITY PROTEIN: protein HASTY 1 [K14289]
117930545: LOW QUALITY PROTEIN: protein HASTY 1-like [K14289]
117919623: exportin-7-like isoform X1 [K18460]
117929306: exportin-7-like isoform X1 [K18460]
117912888: GTP-binding nuclear protein Ran-3 [K07936]
117912889: GTP-binding nuclear protein Ran-3-like [K07936]
117922712: GTP-binding nuclear protein Ran-3-like [K07936]
117925157: GTP-binding nuclear protein Ran-3-like [K07936]
117915697: elongation factor 1-alpha [K03231]
117915980: elongation factor 1-alpha [K03231]
117919866: elongation factor 1-alpha-like [K03231]
117928658: elongation factor 1-alpha-like [K03231]
117912524: uncharacterized protein LOC117912524 isoform X1 [K14291]
117917143: nuclear cap-binding protein subunit 1 isoform X1 [K12882]
117927204: nuclear cap-binding protein subunit 2 isoform X1 [K12883]
117913053: 60S ribosomal export protein NMD3 [K07562]
117920080: 60S ribosomal export protein NMD3-like [K07562]
117913111: RNA-binding protein Y14 [K12876]
117909563: protein mago nashi homolog 2 [K12877]
117916056: eukaryotic initiation factor 4A-3 [K13025; EC 5.6.2.7]
117906620: uncharacterized protein LOC117906620 isoform X1 [K12875]
117917400: apoptotic chromatin condensation inducer in the nucleus isoform X1 [K12875]
117932444: histone deacetylase complex subunit SAP18 [K14324]
117908873: serine/arginine-rich splicing factor SR45 [K14325]
117926993: pinin [K13114]
117916225: THO complex subunit 4A isoform X1 [K12881]
117929403: THO complex subunit 4A-like [K12881]
117929790: THO complex subunit 4D isoform X1 [K12881]
117930411: regulator of nonsense transcripts 1 homolog [K14326; EC 5.6.2.5, 5.6.2.3]
117927633: regulator of nonsense transcripts UPF2 [K14327]
117926773: regulator of nonsense transcripts UPF3 isoform X1 [K14328]
117912607: DEAD-box ATP-dependent RNA helicase 15 [K12812; EC 5.6.2.7]
117922058: DEAD-box ATP-dependent RNA helicase 15-like [K12812; EC 5.6.2.7]
117916253: serine/arginine repetitive matrix protein 1 [K13171]
117926689: partner of Y14 and mago [K14294]
117927479: THO complex subunit 1-like isoform X1 [K12878]
117929199: THO complex subunit 1 [K12878]
117911491: THO complex subunit 2 [K12879]
117906757: THO complex subunit 5B isoform X1 [K13174]
117909221: THO complex subunit 3 [K12880]
